# Oxidative phosphorylation - Borrelia chilensis
KEGG pathway bchi00190
Organism: Borrelia chilensis (Prokaryotes > Bacteria > Spirochaetota > Borreliella)
Derived from the reference map by orthology, which does not show that the pathway is active here.
Class: Metabolism > Energy metabolism

## Genes
* OY14_00455: ATP synthase subunit A [K02117; EC 7.1.2.2, 7.2.2.1]
* OY14_00450: ATP synthase subunit B [K02118]
* OY14_00445: ATP synthase subunit D [K02120]
* OY14_00465: ATP synthase subunit E [K02121]
* OY14_00440: ATP synthase subunit I [K02123]
* OY14_00435: ATP synthase subunit K [K02124]
